Prkcb
Organism: Mus musculus (translated from human by orthology)
Identifier: P68404
Protein name: Protein kinase C beta type

Regulation collected from pathway and interaction resources:
Prkcb (Protein kinase C beta type) activates Prkcb [BioGRID, HINT, HPRD, InnateDB, Kinexus, NetPath, PhosphoSite, SIGNOR, dbPTM, iPTMnet; PMID 16111671, 8749392, 11078718, 12721299, 17115692, 19920073, 8034666, 8327493, 18071308, 18088087, 2377895, 10490850, 12958364, 16356855, 10828076, 11006297, 15210597, 23311470, 24964046, 29695735]
Pdpk1 (3-phosphoinositide-dependent protein kinase 1) activates Prkcb [BioGRID, HPRD, PhosphoPoint, Reactome, SIGNOR, SPIKE, Wang, iPTMnet; PMID 11376011, 17115692, 15209375, 16189514, 9889098]
Ppp1ca (Serine/threonine-protein phosphatase PP1-alpha catalytic subunit) acts on Prkcb [DEPOD, Kinexus; PMID 7961910, 8749392, 17227757, 18071308, 18088087]
Grk2 (G protein-coupled receptor kinase 2) acts on Prkcb [HINT, HPRD, PhosphoPoint, SPIKE; PMID 12679936, 29054428, 12456365, 16189514]
Ppp2ca (Serine/threonine-protein phosphatase 2A catalytic subunit alpha isoform) inhibits Prkcb [DEPOD, SIGNOR; PMID 15880462, 8749392]
Ppp2cb (Serine/threonine-protein phosphatase 2A catalytic subunit beta isoform) inhibits Prkcb [DEPOD, HPRD, HPRD-phos, SIGNOR; PMID 15880462, 8749392]
Prkca acts on Prkcb [HINT, Reactome; PMID 32707033, 33961781]
Blvra (Biliverdin reductase A) activates Prkcb [HPRD, Kinexus, PhosphoSite, SIGNOR, SPIKE, iPTMnet, phosphoELM; PMID 17227757]
Phlpp1 (PH domain leucine-rich repeat-containing protein phosphatase 1) inhibits Prkcb [DEPOD, IntAct, SIGNOR; PMID 18162466]
Phlpp2 (PH domain leucine-rich repeat-containing protein phosphatase 2) inhibits Prkcb [DEPOD, SIGNOR; PMID 18162466]
Syk (Tyrosine-protein kinase SYK) acts on Prkcb [Kinexus, iPTMnet; PMID 12881490]
Trim41 (E3 ubiquitin-protein ligase TRIM41) inhibits (majority of sources) or activates Prkcb [SIGNOR, Wang; PMID 17893151]
Signalling regulators without a cited paper, each activates Prkcb: Acvr2b, Pxk [PhosphoNetworks, Wang]; Bmx, Erbb4, Flt4, Il2, Il2rb, Il2rg, Jak1, Jak3, Lck, Pdk2, Plcb2, Plcb3, Plcb4, Vegfc, Vegfd [Wang]; Plcb1, Plcg2 [KEGG, Wang]
Signalling regulators without a cited paper, each inhibits Prkcb: Inpp5d [NCI-PID, Wang]; Snca [Wang]
Foxp3 (Forkhead box protein P3) regulates transcription of Prkcb [HTRIdb; PMID 20554955]
Mitf (Microphthalmia-associated transcription factor) induces transcription of Prkcb [PAZAR, TRRUST, DoRothEA confidence A; PMID 16411896]
Runx1 induces transcription of Prkcb [DoRothEA-A, ExTRI, HTRI, HTRIdb, PAZAR, ReMap, DoRothEA confidence A; PMID 14561740]
Phosphorylation at Ser16 by Prkcb [HPRD, KEA, PhosphoSite, SIGNOR; PMID 8327493, 2377895]
Phosphorylation at Thr17 by Prkcb [HPRD, KEA, PhosphoSite, SIGNOR; PMID 8327493, 2377895]
Phosphorylation at Thr314 by Prkcb [PhosphoSite]
Phosphorylation at Thr324 by Prkcb [PhosphoSite]
Dephosphorylation at Thr500 by Ppp2ca [SIGNOR; PMID 8749392]; Ppp2cb [SIGNOR; PMID 8749392]
Phosphorylation at Thr500 by Blvra [HPRD, PhosphoSite, SIGNOR, phosphoELM; PMID 17227757]; Ppp2ca [SIGNOR; PMID 8749392]; Pdpk1 [Reactome, SIGNOR; PMID 17115692]; Ppp2cb [SIGNOR; PMID 8749392]; Prkcb [PhosphoSite]; Prkca [PhosphoSite]
Phosphorylation at Thr634 by Prkcb [KEA; PMID 2377895]; Mtor [PhosphoSite]
Phosphorylation at Thr635 by Prkcb [HPRD, KEA, PhosphoSite; PMID 8327493]
Dephosphorylation at Thr641 by Ppp2ca [SIGNOR; PMID 8749392]; Ppp2cb [SIGNOR; PMID 8749392]
Phosphorylation at Thr641 by Prkcb [KEA; PMID 18088087]; Ppp1ca [KEA; PMID 18088087]
Phosphorylation at Thr642 by Prkcb [PhosphoSite, Reactome, SIGNOR; PMID 17115692]; Ppp2ca [SIGNOR; PMID 8749392]; Ppp2cb [SIGNOR; PMID 8749392]
Dephosphorylation at Ser660 by Ppp2ca [SIGNOR; PMID 15880462]; Phlpp1 [DEPOD; PMID 18162466]; Phlpp2 [DEPOD; PMID 18162466]; Ppp2cb [SIGNOR; PMID 15880462]
Phosphorylation at Ser660 by Prkcb [HPRD, KEA, PhosphoSite; PMID 18071308]; Ppp1ca [KEA; PMID 18071308]
Dephosphorylation at Ser661 by Phlpp1 [SIGNOR; PMID 18162466]; Phlpp2 [SIGNOR; PMID 18162466]; Ppp2cb [HPRD; PMID 8749392]
Phosphorylation at Ser661 by Prkcb [PhosphoSite, Reactome, SIGNOR; PMID 10828076, 17115692]; Ppp2ca [SIGNOR; PMID 15880462]; Phlpp1 [SIGNOR; PMID 18162466]; Phlpp2 [SIGNOR; PMID 18162466]; Ppp2cb [SIGNOR; PMID 15880462]
Phosphorylation at Tyr662 by Syk [PhosphoSite]